UMP biosynthesis via salvage pathway in Moorena producens 3L

Class: Pyrimidine metabolism. Proteins placed by automatic annotation (unreviewed entries).

Sub-pathway: UMP from uracil
Step 1 of 1: uracil phosphoribosyltransferase (EC 2.4.2.9). Genes: upp (LYNGBM3L_02940, F4XIR4), LYNGBM3L_12930 (F4XKZ6)
  UMP + diphosphate = 5-phospho-alpha-D-ribose 1-diphosphate + uracil [RHEA:13017]
